CTP biosynthesis via de novo pathway in Duganella phyllosphaerae

Class: Pyrimidine metabolism. Proteins placed by automatic annotation (unreviewed entries).

Sub-pathway: UDP from UMP (UMPK route)
Step 1 of 1: UMP kinase (EC 2.7.4.22). Genes: pyrH (DUPY_19210, A0A1E7WUV1)
  UMP + ATP = UDP + ADP [RHEA:24400]

Sub-pathway: CTP from UDP
Step 2 of 2: CTP synthase (glutamine hydrolyzing) (EC 6.3.4.2). Genes: pyrG (DUPY_26720, A0A1E7WKZ1)
  UTP + L-glutamine + ATP + H2O = CTP + L-glutamate + ADP + phosphate + 2 H(+) [RHEA:26426]
  L-glutamine + H2O = L-glutamate + NH4(+) [RHEA:15889]
  UTP + NH4(+) + ATP = CTP + ADP + phosphate + 2 H(+) [RHEA:16597]
